Formaldehyde assimilation via RuMP pathway in Pyrococcus horikoshii OT3

Class: One-carbon metabolism. Proteins placed by automatic annotation (unreviewed entries).

Sub-pathway: D-fructose 6-phosphate from D-ribulose 5-phosphate and formaldehyde
Step 1 of 2: 3-hexulose-6-phosphate synthase (EC 4.1.2.43). Genes: PH1938 (O59601)
  D-ribulose 5-phosphate + formaldehyde = D-arabino-hex-3-ulose 6-phosphate [RHEA:25201]
